# Photosynthesis > photophosphorylation > photosystem II > repair and reassembly cycle > repair factor (PPL1)

Organism: Tripterygium wilfordii
Source: MapMan bin assignment (PLAZA 5.0)

Genes assigned to this bin (2):
- TWI15G0569
- TWI38G1573

Identifier: 1.1.1.4.4
Parent bin: Photosynthesis > photophosphorylation > photosystem II > repair and reassembly cycle
